Pathway: Phosphonate and phosphinate metabolism - Roseobacter litoralis
KEGG pathway rli00440
Organism: Roseobacter litoralis (Prokaryotes > Bacteria > Alphaproteobacteria > Roseobacter)
Projected from a reference pathway through KEGG orthologs, so not all of it need apply to this organism.
Class: Metabolism > Metabolism of other amino acids

## Reactions
- Methylphosphonate => alpha-D-Ribose 1-methylphosphonate 5-triphosphate. ATP + Methylphosphonate <=> alpha-D-Ribose 1-methylphosphonate 5-triphosphate + Adenine (R10185, EC 2.7.8.37). Catalysed by alpha-D-ribose 1-methylphosphonate 5-triphosphate synthase subunit PhnL: phnL (RLO149_c016790); alpha-D-ribose 1-methylphosphonate 5-triphosphate synthase subunit PhnI: phnI (RLO149_c016820); alpha-D-ribose 1-methylphosphonate 5-triphosphate synthase subunit PhnH: phnH (RLO149_c016830); alpha-D-ribose 1-methylphosphonate 5-triphosphate synthase subunit PhnG: phnG (RLO149_c016840).
- alpha-D-Ribose 1-methylphosphonate 5-triphosphate => alpha-D-Ribose 1-methylphosphonate 5-phosphate. alpha-D-Ribose 1-methylphosphonate 5-triphosphate + H2O <=> alpha-D-Ribose 1-methylphosphonate 5-phosphate + Diphosphate (R10186, EC 3.6.1.63). Catalysed by alpha-D-ribose 1-methylphosphonate 5-triphosphate diphosphatase: phnM1 (RLO149_c016770), RLO149_c027150, phnM2 (RLO149_c037960).
- alpha-D-Ribose 1-methylphosphonate 5-phosphate => Methane + alpha-D-Ribose 1,2-cyclic phosphate 5-phosphate. alpha-D-Ribose 1-methylphosphonate 5-phosphate + S-Adenosyl-L-methionine + Reduced acceptor <=> alpha-D-Ribose 1,2-cyclic phosphate 5-phosphate + Methane + L-Methionine + 5'-Deoxyadenosine + Acceptor (R10204, EC 4.7.1.1). Catalysed by alpha-D-ribose 1-methylphosphonate 5-phosphate C-P lyase: phnJ (RLO149_c016810).
- alpha-D-Ribose 1,2-cyclic phosphate 5-phosphate => D-Ribose 1,5-bisphosphate. alpha-D-Ribose 1,2-cyclic phosphate 5-phosphate + H2O <=> D-Ribose 1,5-bisphosphate (R10205, EC 3.1.4.55). Catalysed by phosphoribosyl 1,2-cyclic phosphate phosphodiesterase: RLO149_c026660.
